AGORA2 Turicibacter sanguinis ERR1022463: Aminosugar metabolism
Organism: Turicibacter sanguinis ERR1022463
8 reactions and 8 genes.

- N-acetyl-D-glucosamine 6-phosphate(2-) + H2O => Acetate + D-Glucosamine 6-phosphate in the cytosol. N-Acetylglucosamine-6-Phosphate Deacetylase (EC 3.5.1.25), encoded by ERR1022463.contigs.RAST.CDS.852. Rhea 22939; KEGG R02059; MetaNetX MNXR95528.
- D-Glucosamine 6-phosphate + H2O => D-Fructose 6-phosphate + Ammonium in the cytosol. Glucosamine-6-Phosphate Deaminase (EC 3.5.99.6), encoded by ERR1022463.contigs.RAST.CDS.851. Rhea 12175; KEGG R00765; MetaNetX MNXR99905.
- D-Fructose 6-phosphate + L-glutamine => D-Glucosamine 6-phosphate + L-glutamate in the cytosol. Glutamine-Fructose-6-Phosphate Transaminase (EC 2.6.1.16), encoded by ERR1022463.contigs.RAST.CDS.238 or ERR1022463.contigs.RAST.CDS.1010. MetaNetX MNXR100107.
- N-Acetyl-D-glucosamine 1-phosphate + H+ + UTP => Diphosphate + UDP-N-acetyl-alpha-D-glucosamine(2-) in the cytosol. UDP-N-Acetylglucosamine Diphosphorylase (EC 2.7.7.23), encoded by ERR1022463.contigs.RAST.CDS.937 and ERR1022463.contigs.RAST.CDS.937. MetaNetX MNXR105033.
- UDP-N-acetyl-alpha-D-glucosamine(2-) <=> UDP-N-acetyl-D-mannosamine in the cytosol. UDP-N-acetylglucosamine 2-epimerase (EC 5.1.3.14), no gene assigned. MetaNetX MNXR55976.
- UDP-N-acetyl-D-mannosamine + Undecaprenyl diphospho N-acetyl-glucosamine <=> N-Acetyl-beta-D-mannosaminyl-1,4-N-acetyl-D- glucosaminyldiphosphoundecaprenol + H+ + UDP in the cytosol. beta-1,4-N-acetylmannosaminyltransferase (EC 2.4.1.187), no gene assigned. MetaNetX MNXR71097.
- UDP-N-acetyl-alpha-D-glucosamine(2-) <=> UDP-N-acetyl-D-galactosamine(2-) in the cytosol. UDP-N-Acetylglucosamine 4-Epimerase (EC 5.1.3.7), encoded by ERR1022463.contigs.RAST.CDS.1819 or ERR1022463.contigs.RAST.CDS.1162. MetaNetX MNXR55978.
- Phosphoenolpyruvate + UDP-N-acetyl-alpha-D-glucosamine(2-) <=> phosphate + UDP-N-acetyl-3-O-(1-carboxyvinyl)-D-glucosamine in the cytosol. UDP-N-acetylglucosamine 1-carboxyvinyltransferase (EC 2.5.1.7), encoded by ERR1022463.contigs.RAST.CDS.261. MetaNetX MNXR55980.

Genes: ERR1022463.contigs.RAST.CDS.852, ERR1022463.contigs.RAST.CDS.851, ERR1022463.contigs.RAST.CDS.238, ERR1022463.contigs.RAST.CDS.1010, ERR1022463.contigs.RAST.CDS.1819, ERR1022463.contigs.RAST.CDS.1162, ERR1022463.contigs.RAST.CDS.261, ERR1022463.contigs.RAST.CDS.937